N-Oxide Electron Transfer (SMP0467225)

Organism: [Bacteroides] pectinophilus ATCC 43243
Category: Metabolite Pathway / Metabolic
Propagated by homology from SMP0001903

Description
The pathway can start in various spots. First step in this case starts with NADH interacting with a menaquinone oxidoreductase resulting in the release of a NADH and a hydrogen Ion, at the same time in the inner membrane a menaquinone interacts with 2 electrons and 2 hydrogen ions thus releasing a menaquinol. This allows for 4 hydrogen ions to be transferred from the cytosol to the periplasmic space. The menaquinol then interacts with a trimethylamine N-oxide reductase resulting in the release of 2 hydrogen ion and 2 electrons. At the same time trimethylamine N-oxide and 3 hydrogen ions interact with the enzyme trimethylamine N-oxide reductase resulting in the release of a trimethylamine and a water molecule, this reaction happening in the periplasmic space. The second set of reactions starts with a hydrogen interacting with a menaquinone oxidoreductase resulting in the release of two electrons being released into the inner membrane which then react with with 2 hydrogen ion and a menaquinone to produce a menaquinol. This menaquinol then reacts with a trimethylamine N-oxide reductase following the same steps as mentioned before. The third set of reactions starts with with formate interacting with a formate dehydrogenase-O resulting in a release of carbon dioxide and a hydrogen ion, this releases 2 electrons that interact with a menaquinone and two hydrogen ions. This releases a menaquinol which then reacts with a trimethylamine N-oxide reductase following the same steps as mentioned before

Proteins
CDP-diacylglycerol--glycerol-3-phosphate 3-phosphatidyltransferase; Uncharacterized protein; Oxidoreductase; Acetyl-coenzyme A carboxylase carboxyl transferase subunit alpha; Transporter

Genes in the diagram
BACPEC_02011, BACPEC_02401

Compounds and other labels in the diagram
4Fe-4S; Carbon dioxide; Cobalt; Electron; Formic acid; Hydrogen Ion; Menaquinol 8; menaquinone-8; NAD; NADH; NAD  H+; Protein; Trimethylamine; Trimethylamine N-oxide; Water